Organism: Tripterygium wilfordii
Source: MapMan bin assignment (PLAZA 5.0)

Genes assigned to this bin (1):
- TWI75G0014

MapMan bin: Protein translocation > chloroplast > inner envelope TIC translocation system > TIC-20 complex > component Tic100
Identifier: 23.1.3.1.3
Parent bin: Protein translocation > chloroplast > inner envelope TIC translocation system > TIC-20 complex
